Organism: Leersia perrieri

Inferred computationally, by protein orthology, from the curated rice pathway; names of forms and residue numbers follow that pathway's proteins.

Steps, following the curated links (steps without a link are placed after those that make their inputs):

Step 1. 18:1-16:1-MGDG->18:2-16:1-MGDG
Equation: 18:1-16:1-MGDG -> 18:2-16:1-MGDG
Takes place in: cytosol
Catalyst: Omega-6-fatty acid desaturase, omega-6 fatty acid desaturase activity
Where:
  Omega-6-fatty acid desaturase = any of Homologues of fatty acid desaturase (LOC_OS07G23410.1), LPERR02G24620, LPERR08G13380
  Homologues of fatty acid desaturase (LOC_OS07G23410.1) = any of LPERR10G05140, LPERR10G05280, LPERR10G05250
Next: step 2

Step 2. 18:2-16:1-MGDG->18:3-16:1-MGDG
Equation: 18:2-16:1-MGDG -> 18:3-16:1-MGDG
Takes place in: cytosol
Catalyst: LPERR03G11890, omega-3 fatty acid desaturase activity (EC 1.14.99)
Next: step 3

Step 3. 18:3-16:1-MGDG->18:3-16:2-MGDG
Equation: 18:3-16:1-MGDG -> 18:3-16:2-MGDG
Takes place in: cytosol
Catalyst: Omega-6-fatty acid desaturase, omega-6 fatty acid desaturase activity
Next: step 8

Step 4. 18:2-16:1-MGDG->18:2-16:2-MGDG
Equation: 18:2-16:1-MGDG -> 18:2-16:2-MGDG
Takes place in: cytosol
Catalyst: Omega-6-fatty acid desaturase, omega-6 fatty acid desaturase activity
Next: step 9

Step 5. 18:1-16:1-MGDG->18:1-16:2-MGDG
Equation: 18:1-16:1-MGDG -> 18:1-16:2-MGDG
Takes place in: cytosol
Catalyst: Omega-6-fatty acid desaturase, omega-6 fatty acid desaturase activity
Next: step 10, step 6

Step 6. 18:1-16:2-MGDG->18:2-16:2-MGDG
Equation: 18:1-16:2-MGDG -> 18:2-16:2-MGDG
Takes place in: cytosol
Catalyst: Omega-6-fatty acid desaturase, omega-6 fatty acid desaturase activity
Next: step 9, step 7

Step 7. 18:2-16:2-MGDG->18:3-16:2-MGDG
Equation: 18:2-16:2-MGDG -> 18:3-16:2-MGDG
Takes place in: cytosol
Catalyst: LPERR03G11890, omega-3 fatty acid desaturase activity (EC 1.14.99)
Next: step 8

Step 8. 18:3-16:2-MGDG->18:3-16:3-MGDG
Equation: 18:3-16:2-MGDG -> 18:3-16:3-MGDG
Takes place in: cytosol
Catalyst: LPERR03G11890, omega-3 fatty acid desaturase activity (EC 1.14.99)

Step 9. 18:2-16:2-MGDG->18:2-16:3-MGDG
Equation: 18:2-16:2-MGDG -> 18:2-16:3-MGDG
Takes place in: cytosol
Catalyst: LPERR03G11890, omega-3 fatty acid desaturase activity (EC 1.14.99)
Next: step 12

Step 10. 18:1-16:2-MGDG->18:1-16:3-MGDG
Equation: 18:1-16:2-MGDG -> 18:1-16:3-MGDG
Takes place in: cytosol
Catalyst: LPERR03G11890, omega-3 fatty acid desaturase activity (EC 1.14.99)
Next: step 11

Step 11. 18:1-16:3-MGDG->18:2-16:3-MGDG
Equation: 18:1-16:3-MGDG -> 18:2-16:3-MGDG
Takes place in: cytosol
Catalyst: Omega-6-fatty acid desaturase, omega-6 fatty acid desaturase activity
Next: step 12

Step 12. 18:2-16:3-MGDG->18:3-16:3-MGDG
Equation: 18:2-16:3-MGDG -> 18:3-16:3-MGDG
Takes place in: cytosol
Catalyst: LPERR03G11890, omega-3 fatty acid desaturase activity (EC 1.14.99)

Step 13. 18:1-16:0-MGDG->18:2-16:0-MGDG
Equation: 18:1-16:0-MGDG -> 18:2-16:0-MGDG
Takes place in: cytosol
Catalyst: Omega-6-fatty acid desaturase, omega-6 fatty acid desaturase activity
Next: step 14

Step 14. 18:2-16:0-MGDG->18:3-16:0-MGDG
Equation: 18:2-16:0-MGDG -> 18:3-16:0-MGDG
Takes place in: cytosol
Catalyst: LPERR03G11890, omega-3 fatty acid desaturase activity (EC 1.14.99)

Step 15. 18:2-18:2-DGDG->18:3-18:2-DGDG
Equation: 18:2-18:2-DGDG -> 18:3-18:2-DGDG
Takes place in: cytosol
Catalyst: LPERR03G11890, omega-3 fatty acid desaturase activity (EC 1.14.99)
Next: step 16

Step 16. 18:3-18:2-DGDG->18:3-18:3-DGDG
Equation: 18:3-18:2-DGDG -> 18:3-18:3-DGDG
Takes place in: cytosol
Catalyst: LPERR03G11890, omega-3 fatty acid desaturase activity (EC 1.14.99)

Step 17. 18:2-18:2-DGDG->18:2-18:3-DGDG
Equation: 18:2-18:2-DGDG -> 18:2-18:3-DGDG
Takes place in: cytosol
Catalyst: LPERR03G11890, omega-3 fatty acid desaturase activity (EC 1.14.99)
Next: step 18

Step 18. 18:2-18:3-DGDG->18:3-18:3-DGDG
Equation: 18:2-18:3-DGDG -> 18:3-18:3-DGDG
Takes place in: cytosol
Catalyst: LPERR03G11890, omega-3 fatty acid desaturase activity (EC 1.14.99)

Step 19. 18:1-16:0-DGDG->18:2-16:0-DGDG
Equation: 18:1-16:0-DGDG -> 18:2-16:0-DGDG
Takes place in: cytosol
Catalyst: Omega-6-fatty acid desaturase, omega-6 fatty acid desaturase activity
Next: step 20

Step 20. 18:2-16:0-DGDG->18:3-16:0-DGDG
Equation: 18:2-16:0-DGDG -> 18:3-16:0-DGDG
Takes place in: cytosol
Catalyst: LPERR03G11890, omega-3 fatty acid desaturase activity (EC 1.14.99)

Step 21. 18:2-18:2-MGDG->18:2-18:3-MGDG
Equation: 18:2-18:2-MGDG -> 18:2-18:3-MGDG
Takes place in: cytosol
Catalyst: LPERR03G11890, omega-3 fatty acid desaturase activity (EC 1.14.99)
Next: step 22

Step 22. 18:2-18:3-MGDG->18:3-18:3-MGDG
Equation: 18:2-18:3-MGDG -> 18:3-18:3-MGDG
Takes place in: cytosol
Catalyst: LPERR03G11890, omega-3 fatty acid desaturase activity (EC 1.14.99)

Step 23. 18:2-18:2-MGDG->18:3-18:2-MGDG
Equation: 18:2-18:2-MGDG -> 18:3-18:2-MGDG
Takes place in: cytosol
Catalyst: LPERR03G11890, omega-3 fatty acid desaturase activity (EC 1.14.99)
Next: step 24

Step 24. 18:3-18:2-MGDG->18:3-18:3-MGDG
Equation: 18:3-18:2-MGDG -> 18:3-18:3-MGDG
Takes place in: cytosol
Catalyst: LPERR03G11890, omega-3 fatty acid desaturase activity (EC 1.14.99)

Step 25. 16:0-18:2-DGDG->16:0-18:3-DGDG
Equation: 16:0-18:2-DGDG -> 16:0-18:3-DGDG
Takes place in: cytosol
Catalyst: LPERR03G11890, omega-3 fatty acid desaturase activity (EC 1.14.99)

Genes (6): LPERR02G24620, LPERR03G11890, LPERR08G13380, LPERR10G05140, LPERR10G05250, LPERR10G05280

These steps make up the pathway: Glycolipid desaturation
Plant Reactome R-LPE-1119300

Parent pathway: Fatty acid and lipid metabolism